Organism: Capsicum annuum
Source: MapMan bin assignment (PLAZA 5.0)

Genes assigned to this bin (1):
- CAN.G410.9

MapMan bin: Coenzyme metabolism > chlorophyll metabolism > chlorophyll catabolism > PAO-phyllobilin pathway > pheophytin pheophorbide hydrolase (PPH)
Identifier: 7.13.2.5.2
Parent bin: Coenzyme metabolism > chlorophyll metabolism > chlorophyll catabolism > PAO-phyllobilin pathway
